TCA cycle in Candidatus Kuenenia stuttgartiensis

Genome GCF_900232105.1 (Planctomycetota); 10 of 16 orthologous groups present.

- AcnA, Aconitase A (COG1048; EC 4.2.1.3): KSMBR1_RS13670 (WP_099325823.1, 641 aa)
- Icd, Isocitrate dehydrogenase (COG0538; EC 1.1.1.42): KSMBR1_RS10560 (WP_230407993.1, 96 aa), KSMBR1_RS17425 (WP_205713392.1, 414 aa)
- LeuB, Isocitrate dehydrogenase (COG0473; EC 1.1.1.42): KSMBR1_RS15125 (WP_099326071.1, 380 aa)
- SucD, Succinyl-CoA synthetase, alpha subunit (COG0074; EC 6.2.1.5): KSMBR1_RS10830 (WP_099325346.1, 293 aa)
- SucC, Succinyl-CoA synthetase, beta subunit (COG0045; EC 6.2.1.5): KSMBR1_RS10825 (WP_099325345.1, 390 aa)
- SdhA, Succinate dehydrogenase, flavoprotein subunit (COG1053; EC 1.3.5.1): KSMBR1_RS11815 (WP_099325512.1, 574 aa), KSMBR1_RS19520 (WP_099326780.1, 557 aa)
- SdhB/FrdB, Succinate dehydrogenase, Fe-S protein subunit (COG0479; EC 1.3.5.1): KSMBR1_RS10045 (WP_099325213.1, 240 aa)
- TtdA, Fumarate hydratase class I, N-terminal domain (COG1951; EC 4.2.1.2): KSMBR1_RS05020 (WP_099324339.1, 288 aa)
- FumA, Fumarate hydratase class I, C-terminal domain (COG1838; EC 4.2.1.2): KSMBR1_RS05015 (WP_099324338.1, 189 aa)
- Mdh, Malate dehydrogenase (COG0039; EC 1.1.1.37): KSMBR1_RS16945 (WP_099326381.1, 313 aa)
Not found in this genome: GltA (COG0372), AcnB (COG1049), IcdM (COG2838), SucA (COG0567), FumC (COG0114), AllD (COG2055)
